One carbon pool by folate - Cryptosporidium parvum
KEGG pathway cpv00670
Organism: Cryptosporidium parvum (Eukaryotes > Protists > Alveolates > Apicomplexans)
Projected from a reference pathway through KEGG orthologs, so not all of it need apply to this organism.
Class: Metabolism > Metabolism of cofactors and vitamins

## Reactions
* Tetrahydrofolate <=> 5,10-Methylenetetrahydrofolate. 5,10-Methylenetetrahydrofolate + Glycine + H2O <=> Tetrahydrofolate + L-Serine (R00945, EC 2.1.2.1). Catalysed by glycine hydroxymethyltransferase: cgd8_2610, cgd8_2580.
* 5,10-Methylenetetrahydrofolate <=> Dihydrofolate. dUMP + 5,10-Methylenetetrahydrofolate <=> Dihydrofolate + dTMP (R02101, EC 2.1.1.45). Catalysed by dihydrofolate reductase / thymidylate synthase: cgd4_4460.
* Dihydrofolate <=> Tetrahydrofolate. Tetrahydrofolate + NAD+ <=> Dihydrofolate + NADH + H+ (R00936, EC 1.5.1.3). Catalysed by dihydrofolate reductase / thymidylate synthase: cgd4_4460.
* Dihydrofolate <=> Tetrahydrofolate. Tetrahydrofolate + NADP+ <=> Dihydrofolate + NADPH + H+ (R00939, EC 1.5.1.3). Catalysed by dihydrofolate reductase / thymidylate synthase: cgd4_4460.
* Folate => Tetrahydrofolate. Tetrahydrofolate + 2 NAD+ <=> Folate + 2 NADH + 2 H+ (R00937, EC 1.5.1.3). Catalysed by dihydrofolate reductase / thymidylate synthase: cgd4_4460.
* Folate => Tetrahydrofolate. Tetrahydrofolate + 2 NADP+ <=> Folate + 2 NADPH + 2 H+ (R00940, EC 1.5.1.3). Catalysed by dihydrofolate reductase / thymidylate synthase: cgd4_4460.
* Folate <=> Dihydrofolate. Dihydrofolate + NAD+ <=> Folate + NADH + H+ (R02235, EC 1.5.1.3). Catalysed by dihydrofolate reductase / thymidylate synthase: cgd4_4460.
* Folate <=> Dihydrofolate. Dihydrofolate + NADP+ <=> Folate + NADPH + H+ (R02236, EC 1.5.1.3). Catalysed by dihydrofolate reductase / thymidylate synthase: cgd4_4460.
